N(7)-methylguanine-tRNA biosynthesis in Cocleimonas flava

Class: tRNA modification. Proteins placed by automatic annotation (unreviewed entries).

Member: tRNA (guanine(46)-N(7))-methyltransferase (EC 2.1.1.33). Genes: trmB (EV695_3538, A0A4R1ESB8)
  guanosine(46) in tRNA + S-adenosyl-L-methionine = N(7)-methylguanosine(46) in tRNA + S-adenosyl-L-homocysteine [RHEA:42708]
